Phosphatidylinositol signaling pathway in Equus caballus

Class: Signal transduction. Proteins placed by automatic annotation (unreviewed entries).

Member. Genes: INPP4A (A0A3Q2HXC9)
  1D-myo-inositol 3,4-bisphosphate + H2O = 1D-myo-inositol 3-phosphate + phosphate [RHEA:43388]
  1D-myo-inositol 1,3,4-trisphosphate + H2O = 1D-myo-inositol 1,3-bisphosphate + phosphate [RHEA:43392]
Member. Genes: INPP4A (F7A9E9)
  1D-myo-inositol 1,3,4-trisphosphate + H2O = 1D-myo-inositol 1,3-bisphosphate + phosphate [RHEA:43392]
  1D-myo-inositol 3,4-bisphosphate + H2O = 1D-myo-inositol 3-phosphate + phosphate [RHEA:43388]
